Histidine metabolism - Marinicella algicola
KEGG pathway mzw00340
Organism: Marinicella algicola (Prokaryotes > Bacteria > other Gammaproteobacteria > Marinicella)
Genes are placed on KEGG's reference pathway by orthology. The organism may not use every step.
Only part of this genome's gene assignments is listed here.
Class: Metabolism > Amino acid metabolism

[Reactions]
3-(Imidazol-4-yl)-2-oxopropyl phosphate <=> L-Histidinol phosphate. L-Histidinol phosphate + 2-Oxoglutarate <=> 3-(Imidazol-4-yl)-2-oxopropyl phosphate + L-Glutamate (R03243, EC 2.6.1.9). Catalysed by histidinol-phosphate aminotransferase: hisC (PN837_001305).
Urocanate => 4-Imidazolone-5-propanoate. 4-Imidazolone-5-propanoate <=> Urocanate + H2O (R02914, EC 4.2.1.49). Catalysed by urocanate hydratase: hutU (PN837_006145).
